One subsystem of EMBL GEMs Leptospira kmetyi serovar Malaysia str Bejo Iso9, a genome-scale metabolic model of Leptospira kmetyi serovar Malaysia str Bejo Iso9: 5 reactions and 9 genes.
The model file names no subsystems; reactions are grouped by the subsystem or pathway that their identifiers have in BiGG, VMH, KEGG or MetaCyc, so a group may be only a fragment of its pathway.

reaction | equation | compartment | EC | gene rule | PMID
Alanine racemase | L-Alanine <=> D-Alanine | cytosol | 5.1.1.1 | WP_010572533.1 | -
D-Amino acid dehydrogenase | D-Alanine + Flavin adenine dinucleotide oxidized + H2O => Flavin adenine dinucleotide reduced + Ammonium + Pyruvate | cytosol | 1.4.99.1 | WP_040913750.1 | -
L-alanine transaminase | 2-Oxoglutarate + L-Alanine <=> L-Glutamate + Pyruvate | cytosol | 2.6.1.2 | WP_010573278.1 or WP_010574266.1 | -
Aspartate transaminase | 2-Oxoglutarate + L-Aspartate <=> L-Glutamate + Oxaloacetate | cytosol | 2.6.1.1 | WP_010573278.1 or WP_010574203.1 or WP_010574266.1 or WP_010574874.1 or WP_010574894.1 or WP_020985969.1 | -
Aspartate semialdehyde dehydrogenase  irreversible | 4-Phospho-L-aspartate + H+ + Nicotinamide adenine dinucleotide phosphate - reduced => L-Aspartate 4-semialdehyde + Nicotinamide adenine dinucleotide phosphate + Phosphate | cytosol | 1.2.1.11 | WP_040912647.1 | -

Genes: WP_010572533.1, WP_010573278.1, WP_010574266.1, WP_040912647.1, WP_010574203.1, WP_010574874.1, WP_010574894.1, WP_020985969.1, WP_040913750.1

Subsystem: Alanine and Aspartate Metabolism